Phosphatidylglycerol biosynthesis in Ligilactobacillus salivarius UCC118

Class: Phospholipid metabolism. Proteins placed by automatic annotation (unreviewed entries).

Sub-pathway: phosphatidylglycerol from CDP-diacylglycerol
Step 1 of 2: CDP-diacylglycerol--glycerol-3-phosphate 1-phosphatidyltransferase (EC 2.7.8.5). Genes: pgsA (LSL_1131, Q1WT12)
  a CDP-1,2-diacyl-sn-glycerol + sn-glycerol 3-phosphate = a 1,2-diacyl-sn-glycero-3-phospho-(1'-sn-glycero-3'-phosphate) + CMP + H(+) [RHEA:12593]
